Pathway: Phosphotransferase system (PTS) - Geobacillus lituanicus
KEGG pathway gli02060
Organism: Geobacillus lituanicus (Prokaryotes > Bacteria > Bacilli > Geobacillus)
Derived from the reference map by orthology, which does not show that the pathway is active here.
Class: Environmental Information Processing > Membrane transport

[Interactions and regulation (reference wiring, genes placed by orthology)]
GLN3_15255 [ptsI] activates GLN3_15250 [ptsH] by phosphorylation.
GLN3_15250 [ptsH] activates GLN3_09930 [crr], GLN3_04280 [nagE], GLN3_09920 [scrA]/GLN3_02930 [scrA], the complex of GLN3_02535 [celB] + GLN3_02545 [celA] + GLN3_02540 [celC]/GLN3_16995 [celC], GLN3_02880 [cmtB]/GLN3_02890 [mtlA] and GLN3_15245 [ptsG] by phosphorylation.
GLN3_09930 [crr] is linked to D-Glucose 6-phosphate (relation type not given).
GLN3_15245 [ptsG] is linked to D-Glucose 6-phosphate (relation type not given).
GLN3_04280 [nagE] is linked to N-Acetyl-D-glucosamine 6-phosphate (relation type not given).
GLN3_09930 [crr] is linked to Maltose 6'-phosphate/D-Glucose 6-phosphate (relation type not given).
GLN3_09920 [scrA]/GLN3_02930 [scrA] is linked to Sucrose 6-phosphate (relation type not given).
GLN3_09930 [crr] is linked to Arbutin 6-phosphate/Salicin 6-phosphate/6-Phospho-beta-D-glucosyl-(1,4)-D-glucose (relation type not given).
GLN3_09930 [crr] is linked to N-Acetylmuramic acid 6-phosphate (relation type not given).
GLN3_09930 [crr] is linked to alpha,alpha'-Trehalose 6-phosphate (relation type not given).
GLN3_02880 [cmtB]/GLN3_02890 [mtlA] is linked to D-Mannitol 1-phosphate (relation type not given).
The complex of GLN3_02535 [celB] + GLN3_02545 [celA] + GLN3_02540 [celC]/GLN3_16995 [celC] is linked to N,N'-Diacetylchitobiose 6'-phosphate/6-Phospho-beta-D-glucosyl-(1,4)-D-glucose (relation type not given).
GLN3_15250 [ptsH] activates GLN3_02455 [fruA] by phosphorylation.
D-Glucose is linked to GLN3_09930 [crr] (relation type not given).
GLN3_02460 [fruK] is linked to beta-D-Fructose 1,6-bisphosphate (relation type not given).
N-Acetyl-D-glucosamine is linked to GLN3_04280 [nagE] (relation type not given).
Maltose/D-Glucose is linked to GLN3_09930 [crr] (relation type not given).
D-Glucose/D-Glucoside is linked to GLN3_15245 [ptsG] (relation type not given).
Sucrose is linked to GLN3_09920 [scrA]/GLN3_02930 [scrA] (relation type not given).
Arbutin/Salicin/Cellobiose is linked to GLN3_09930 [crr] (relation type not given).
alpha,alpha-Trehalose is linked to GLN3_09930 [crr] (relation type not given).
N-Acetylmuramate is linked to GLN3_09930 [crr] (relation type not given).
Mannitol is linked to GLN3_02880 [cmtB]/GLN3_02890 [mtlA] (relation type not given).
Cellobiose/Chitobiose is linked to the complex of GLN3_02535 [celB] + GLN3_02545 [celA] + GLN3_02540 [celC]/GLN3_16995 [celC] (relation type not given).

[Genes]
GLN3_15255: phosphoenolpyruvate--protein phosphotransferase [K08483; EC 2.7.3.9]
GLN3_15250: phosphocarrier protein HPr [K02784]
GLN3_15245: PTS glucose transporter subunit IICBA [K20118; EC 2.7.1.199]
GLN3_09930: PTS glucose transporter subunit IIA [K02777; EC 2.7.1.-]
GLN3_04280: PTS sugar transporter [K02804; EC 2.7.1.193]
GLN3_09920: PTS sucrose transporter subunit IIBC [K02810; EC 2.7.1.211]
GLN3_02930: PTS sugar transporter subunit IIC [K02810; EC 2.7.1.211]
GLN3_02880: PTS mannitol transporter subunit IIA [K02798; EC 2.7.1.197]
GLN3_02890: PTS mannitol transporter subunit IIBC [K02800; EC 2.7.1.197]
GLN3_02540: PTS lactose/cellobiose transporter subunit IIA [K02759; EC 2.7.1.196, 2.7.1.205]
GLN3_16995: PTS lactose/cellobiose transporter subunit IIA [K02759; EC 2.7.1.196, 2.7.1.205]
GLN3_02545: PTS sugar transporter subunit IIB [K02760; EC 2.7.1.196, 2.7.1.205]
GLN3_02535: PTS system, cellobiose-specific IIC component [K02761]
GLN3_02455: PTS fructose transporter subunit IIA [K02770; EC 2.7.1.202]
GLN3_02460: 1-phosphofructokinase [K00882; EC 2.7.1.56]
